Gut microbiome atlas model msp_0300: Riboflavin metabolism
Organism: unclassified Prevotellaceae (metagenomic species pangenome msp_0300)
10 reactions.
The model file names no subsystems; reactions are grouped by the subsystem or pathway that their identifiers have in BiGG, VMH, KEGG or MetaCyc, so a group may be only a fragment of its pathway.

1. GTP 7,8-8,9-dihydrolase (pyrophosphate-forming), EC 3.5.4.25
   3 H2O + GTP → PPi + Formate + H+ + 2,5-Diamino-6-(5'-phosphoribosylamino)-4-pyrimidineone  (cytosol)

2. 2,5-Diamino-6-hydroxy-4-(5-phosphoribosylamino)-pyrimidine, EC 3.5.4.26
   H2O + H+ + 2,5-Diamino-6-(5'-phosphoribosylamino)-4-pyrimidineone → NH3 + 5-Amino-6--5-phosphoribosylaminouracil  (cytosol)

3. 5-amino-6-(5-phosphoribitylamino)uracil:NADP+ 1'-oxidoreductase, EC 1.1.1.193
   NADPH + H+ + 5-Amino-6--5-phosphoribosylaminouracil → NADP + 5-Amino-6--5-phosphoribitylaminouracil  (cytosol)

4. pyrimidine phosphatase, EC 3.1.3.-
   H2O + 5-Amino-6--5-phosphoribitylaminouracil → Phosphate + H+ + 4--1-D-Ribitylamino-5-aminouracil  (cytosol)

5. 6,7-Dimethyl-8-(1-D-ribityl)lumazine:6,7-dimethyl-8-(1-D-ribityl), EC 2.5.1.9
   4--1-D-Ribitylamino-5-aminouracil + 3-4-dihydroxy-2-butanone4-phosphate ⇌ 2 H2O + Phosphate + H+ + 6-7-Dimethyl-8--1-D-ribityllumazine  (cytosol)

6. 6,7-Dimethyl-8-(1-D-ribityl)lumazine:6,7-dimethyl-8-(1-D-ribityl), EC 2.5.1.9
   2 6-7-Dimethyl-8--1-D-ribityllumazine → Riboflavin + 4--1-D-Ribitylamino-5-aminouracil  (cytosol)

7. ATP:riboflavin 5'-phosphotransferase, EC 2.7.1.26
   ATP + Riboflavin → ADP + FMN  (cytosol)

8. ATP:FMN adenylyltransferase, EC 2.7.7.2
   ATP + FMN → PPi + FAD  (cytosol)

9. Riboflavin-5-phosphate phosphohydrolase (acid optimum), EC 3.1.3.2
   H2O + FMN → Phosphate + H+ + Riboflavin  (cytosol)

10. 3,4-Dihydroxy-2-butanone 4-phosphate synthase, EC 4.1.99.12
   D-Ribulose5-phosphate → Formate + H+ + 3-4-dihydroxy-2-butanone4-phosphate  (cytosol)